Selenocysteinyl-tRNA(Sec) biosynthesis in Paraburkholderia phytofirmans OLGA172

Class: Aminoacyl-tRNA biosynthesis. Proteins placed by automatic annotation (unreviewed entries).

Sub-pathway: L-seryl-tRNA(Sec) from L-serine and tRNA(Sec)
Step 1 of 1: serine--tRNA ligase (EC 6.1.1.11). Genes: serS (AYM40_03975, A0A160FHJ8)
  tRNA(Sec) + L-serine + ATP = L-seryl-tRNA(Sec) + AMP + diphosphate + H(+) [RHEA:42580]
  tRNA(Ser) + L-serine + ATP = L-seryl-tRNA(Ser) + AMP + diphosphate + H(+) [RHEA:12292]

Sub-pathway: selenocysteinyl-tRNA(Sec) from L-seryl-tRNA(Sec) (bacterial route)
Step 1 of 1: L-seryl-tRNA(Sec) selenium transferase (EC 2.9.1.1). Genes: selA (AYM40_29920, A0A160FTF0)
  L-seryl-tRNA(Sec) + selenophosphate + H(+) = L-selenocysteinyl-tRNA(Sec) + phosphate [RHEA:22728]
